MapMan bin: Carbohydrate metabolism > starch metabolism > biosynthesis > ISA1-ISA2 isoamylase-type starch debranching complex > component ISA1
Species: Chlamydomonas reinhardtii
Database: MapMan bin assignment (PLAZA 5.0)
Identifier: 3.2.2.6.1
Parent bin: Carbohydrate metabolism > starch metabolism > biosynthesis > ISA1-ISA2 isoamylase-type starch debranching complex

Genes assigned to this bin (1):
- CHLRE_03g155001v5 (uncharacterized protein)
